Pathway: Purine metabolism - Propioniciclava sp. MC1595
KEGG pathway brt00230
Organism: Propioniciclava sp. MC1595 (Prokaryotes > Bacteria > Actinomycetota > Propioniciclava)
Projected from a reference pathway through KEGG orthologs, so not all of it need apply to this organism.
Class: Metabolism > Nucleotide metabolism

[De novo purine biosynthesis, PRPP + glutamine => IMP (module M00048, complete in this genome)]
(1) 5-Phospho-alpha-D-ribose 1-diphosphate + L-Glutamine => 5-Phosphoribosylamine. 5-Phosphoribosylamine + Diphosphate + L-Glutamate <=> L-Glutamine + 5-Phospho-alpha-D-ribose 1-diphosphate + H2O (R01072, EC 2.4.2.14). Catalysed by amidophosphoribosyltransferase: J4N02_04490.
(2) 5-Phosphoribosylamine => 5'-Phosphoribosylglycinamide. ATP + 5-Phosphoribosylamine + Glycine <=> ADP + Orthophosphate + 5'-Phosphoribosylglycinamide (R04144, EC 6.3.4.13). Catalysed by phosphoribosylamine---glycine ligase: purD (J4N02_04365).
(3) 5'-Phosphoribosylglycinamide => 5'-Phosphoribosyl-N-formylglycinamide. 10-Formyltetrahydrofolate + 5'-Phosphoribosylglycinamide <=> Tetrahydrofolate + 5'-Phosphoribosyl-N-formylglycinamide (R04325, EC 2.1.2.2). Catalysed by phosphoribosylglycinamide formyltransferase 1: J4N02_06185.
(4) 5'-Phosphoribosyl-N-formylglycinamide => 2-(Formamido)-N1-(5'-phosphoribosyl)acetamidine. ATP + 5'-Phosphoribosyl-N-formylglycinamide + L-Glutamine + H2O <=> ADP + Orthophosphate + 2-(Formamido)-N1-(5'-phosphoribosyl)acetamidine + L-Glutamate (R04463, EC 6.3.5.3). Catalysed by phosphoribosylformylglycinamidine synthase: purL (J4N02_13035); phosphoribosylformylglycinamidine synthase subunit PurQ / glutaminase: J4N02_04465; phosphoribosylformylglycinamidine synthase subunit PurL: J4N02_04480.
(5) 2-(Formamido)-N1-(5'-phosphoribosyl)acetamidine => Aminoimidazole ribotide. ATP + 2-(Formamido)-N1-(5'-phosphoribosyl)acetamidine <=> ADP + Orthophosphate + Aminoimidazole ribotide (R04208, EC 6.3.3.1). Catalysed by phosphoribosylformylglycinamidine cyclo-ligase: J4N02_04495.
(6) Aminoimidazole ribotide => 5-Carboxyamino-1-(5-phospho-D-ribosyl)imidazole. ATP + Aminoimidazole ribotide + HCO3- <=> ADP + Orthophosphate + 5-Carboxyamino-1-(5-phospho-D-ribosyl)imidazole (R07404, EC 6.3.4.18). Catalysed by 5-(carboxyamino)imidazole ribonucleotide synthase: J4N02_11630.
(7) 5-Carboxyamino-1-(5-phospho-D-ribosyl)imidazole <=> 1-(5-Phospho-D-ribosyl)-5-amino-4-imidazolecarboxylate (R07405, EC 5.4.99.18). Catalysed by 5-(carboxyamino)imidazole ribonucleotide mutase: purE (J4N02_11625).
(8) 1-(5-Phospho-D-ribosyl)-5-amino-4-imidazolecarboxylate <=> 1-(5'-Phosphoribosyl)-5-amino-4-(N-succinocarboxamide)-imidazole. ATP + 1-(5-Phospho-D-ribosyl)-5-amino-4-imidazolecarboxylate + L-Aspartate <=> ADP + Orthophosphate + 1-(5'-Phosphoribosyl)-5-amino-4-(N-succinocarboxamide)-imidazole (R04591, EC 6.3.2.6). Catalysed by phosphoribosylaminoimidazole-succinocarboxamide synthase: J4N02_04460.
(9) 1-(5'-Phosphoribosyl)-5-amino-4-(N-succinocarboxamide)-imidazole <=> 1-(5'-Phosphoribosyl)-5-amino-4-imidazolecarboxamide. 1-(5'-Phosphoribosyl)-5-amino-4-(N-succinocarboxamide)-imidazole <=> Fumarate + 1-(5'-Phosphoribosyl)-5-amino-4-imidazolecarboxamide (R04559, EC 4.3.2.2). Catalysed by adenylosuccinate lyase: J4N02_04385.
(10) 1-(5'-Phosphoribosyl)-5-amino-4-imidazolecarboxamide => 1-(5'-Phosphoribosyl)-5-formamido-4-imidazolecarboxamide. 10-Formyltetrahydrofolate + 1-(5'-Phosphoribosyl)-5-amino-4-imidazolecarboxamide <=> Tetrahydrofolate + 1-(5'-Phosphoribosyl)-5-formamido-4-imidazolecarboxamide (R04560, EC 2.1.2.3). Catalysed by phosphoribosylaminoimidazolecarboxamide formyltransferase / IMP cyclohydrolase: purH (J4N02_06190).
(11) 1-(5'-Phosphoribosyl)-5-formamido-4-imidazolecarboxamide <=> IMP. IMP + H2O <=> 1-(5'-Phosphoribosyl)-5-formamido-4-imidazolecarboxamide (R01127, EC 3.5.4.10). Catalysed by phosphoribosylaminoimidazolecarboxamide formyltransferase / IMP cyclohydrolase: purH.

[Guanine ribonucleotide biosynthesis, IMP => GDP,GTP (module M00050, complete in this genome)]
(1) IMP => Xanthosine 5'-phosphate. IMP + NAD+ + H2O <=> Xanthosine 5'-phosphate + NADH + H+ (R01130, EC 1.1.1.205). Catalysed by IMP dehydrogenase: J4N02_11820, guaB (J4N02_11825).
(2) Xanthosine 5'-phosphate => GMP. ATP + Xanthosine 5'-phosphate + Ammonia <=> AMP + Diphosphate + GMP (R01230, EC 6.3.5.2). Catalysed by GMP synthase (glutamine-hydrolysing): guaA (J4N02_01800), guaA (J4N02_06100), J4N02_11790, J4N02_14335. Alternatively: ATP + Xanthosine 5'-phosphate + L-Glutamine + H2O <=> AMP + Diphosphate + GMP + L-Glutamate (R01231, EC 6.3.5.2). Catalysed by GMP synthase (glutamine-hydrolysing): guaA, J4N02_11790, J4N02_14335.
(3) GMP <=> GDP. ATP + GMP <=> ADP + GDP (R00332, EC 2.7.4.8). Catalysed by guanylate kinase: gmk (J4N02_08580).
(4) GDP <=> GTP. ATP + GDP <=> ADP + GTP (R00330, EC 2.7.4.6). Catalysed by nucleoside-diphosphate kinase: ndk (J4N02_10560).

[Adenine ribonucleotide biosynthesis, IMP => ADP,ATP (module M00049, complete in this genome)]
(1) IMP => N6-(1,2-Dicarboxyethyl)-AMP. GTP + IMP + L-Aspartate <=> GDP + Orthophosphate + N6-(1,2-Dicarboxyethyl)-AMP (R01135, EC 6.3.4.4). Catalysed by adenylosuccinate synthase: J4N02_04345.
(2) N6-(1,2-Dicarboxyethyl)-AMP => AMP. N6-(1,2-Dicarboxyethyl)-AMP <=> Fumarate + AMP (R01083, EC 4.3.2.2). Catalysed by adenylosuccinate lyase: J4N02_04385.
(3) AMP <=> ADP. ATP + AMP <=> 2 ADP (R00127, EC 2.7.4.3). Catalysed by adenylate kinase: J4N02_12090, J4N02_14630.
(4) ADP <=> ATP. ATP + NDP <=> ADP + Nucleoside triphosphate (R00331, EC 2.7.4.6). Catalysed by nucleoside-diphosphate kinase: ndk.

[Deoxyribonucleotide biosynthesis, ADP/GDP/CDP/UDP => dATP/dGTP/dCTP/dUTP (module M00053, complete in this genome)]
(1) ADP => dADP. dADP + Thioredoxin disulfide + H2O <=> Thioredoxin + ADP (R02017, EC 1.17.4.1). Catalysed by ribonucleoside-diphosphate reductase alpha chain: J4N02_07620, nrdE (J4N02_10850); ribonucleoside-diphosphate reductase beta chain: nrdF (J4N02_10855).
(2) dADP <=> dATP. ATP + dADP <=> ADP + dATP (R01137, EC 2.7.4.6). Catalysed by nucleoside-diphosphate kinase: ndk.
(3) New starting compound: GDP => dGDP. dGDP + Thioredoxin disulfide + H2O <=> GDP + Thioredoxin (R02019, EC 1.17.4.1). Catalysed by ribonucleoside-diphosphate reductase alpha chain: J4N02_07620, nrdE; ribonucleoside-diphosphate reductase beta chain: nrdF.
(4) dGDP <=> dGTP. ATP + dGDP <=> ADP + dGTP (R01857, EC 2.7.4.6). Catalysed by nucleoside-diphosphate kinase: ndk.
(5) New starting compound: CDP => dCDP. dCDP + Thioredoxin disulfide + H2O <=> Thioredoxin + CDP (R02024, EC 1.17.4.1). Catalysed by ribonucleoside-diphosphate reductase alpha chain: J4N02_07620, nrdE; ribonucleoside-diphosphate reductase beta chain: nrdF.
(6) dCDP => dCTP. ATP + dCDP <=> ADP + dCTP (R02326, EC 2.7.4.6). Catalysed by nucleoside-diphosphate kinase: ndk.
(7) New starting compound: UDP => dUDP. dUDP + Thioredoxin disulfide + H2O <=> Thioredoxin + UDP (R02018, EC 1.17.4.1). Catalysed by ribonucleoside-diphosphate reductase alpha chain: J4N02_07620, nrdE; ribonucleoside-diphosphate reductase beta chain: nrdF.
(8) dUDP => dUTP. ATP + dUDP <=> ADP + dUTP (R02331, EC 2.7.4.6). Catalysed by nucleoside-diphosphate kinase: ndk.

[Further reactions]
  Adenosine => Inosine. Adenosine + H2O <=> Inosine + Ammonia (R01560, EC 3.5.4.4). Catalysed by adenosine deaminase: J4N02_10415, J4N02_14360; purine-nucleoside/S-methyl-5'-thioadenosine phosphorylase / adenosine deaminase: J4N02_05645.
  Inosine <=> Hypoxanthine. Inosine + Orthophosphate <=> Hypoxanthine + alpha-D-Ribose 1-phosphate (R01863, EC 2.4.2.1). Catalysed by purine-nucleoside phosphorylase: J4N02_11710; purine-nucleoside phosphorylase: J4N02_06330; purine-nucleoside/S-methyl-5'-thioadenosine phosphorylase / adenosine deaminase: J4N02_05645.
  Guanosine <=> Guanine. Guanosine + Orthophosphate <=> Guanine + alpha-D-Ribose 1-phosphate (R02147, EC 2.4.2.1). Catalysed by purine-nucleoside phosphorylase: J4N02_11710; purine-nucleoside phosphorylase: J4N02_06330; purine-nucleoside/S-methyl-5'-thioadenosine phosphorylase / adenosine deaminase: J4N02_05645.
  D-Ribose 5-phosphate => 5-Phospho-alpha-D-ribose 1-diphosphate. ATP + D-Ribose 5-phosphate <=> AMP + 5-Phospho-alpha-D-ribose 1-diphosphate (R01049, EC 2.7.6.1). Catalysed by ribose-phosphate pyrophosphokinase: J4N02_13065, J4N02_13730.
  1-(5'-Phosphoribosyl)-5-amino-4-imidazolecarboxamide <=> 5-Amino-4-imidazolecarboxyamide. 1-(5'-Phosphoribosyl)-5-amino-4-imidazolecarboxamide + Diphosphate <=> 5-Amino-4-imidazolecarboxyamide + 5-Phospho-alpha-D-ribose 1-diphosphate (R04378, EC 2.4.2.7). Catalysed by adenine phosphoribosyltransferase: J4N02_08755.
  Hypoxanthine => IMP. IMP + Diphosphate <=> Hypoxanthine + 5-Phospho-alpha-D-ribose 1-diphosphate (R01132, EC 2.4.2.8). Catalysed by hypoxanthine phosphoribosyltransferase: hpt (J4N02_14300).
  Adenine <=> Deoxyadenosine. Deoxyadenosine + Orthophosphate <=> Adenine + 2-Deoxy-D-ribose 1-phosphate (R02557, EC 2.4.2.1). Catalysed by purine-nucleoside phosphorylase: J4N02_11710; purine-nucleoside phosphorylase: J4N02_06330.
  dAMP <=> dADP. ATP + dAMP <=> ADP + dADP (R01547, EC 2.7.4.3). Catalysed by adenylate kinase: J4N02_12090, J4N02_14630.
  Deoxyadenosine => Deoxyinosine. Deoxyadenosine + H2O <=> Deoxyinosine + Ammonia (R02556, EC 3.5.4.4). Catalysed by adenosine deaminase: J4N02_10415, J4N02_14360.
  Deoxyinosine <=> Hypoxanthine. Deoxyinosine + Orthophosphate <=> Hypoxanthine + 2-Deoxy-D-ribose 1-phosphate (R02748, EC 2.4.2.1). Catalysed by purine-nucleoside phosphorylase: J4N02_11710; purine-nucleoside phosphorylase: J4N02_06330.
  AMP <=> Adenine. AMP + Diphosphate <=> Adenine + 5-Phospho-alpha-D-ribose 1-diphosphate (R00190, EC 2.4.2.7). Catalysed by adenine phosphoribosyltransferase: J4N02_08755.
  Inosine => Hypoxanthine. Inosine + H2O <=> Hypoxanthine + D-Ribose (R01770, EC 3.2.2.2). Catalysed by inosine/uridine nucleosidase: J4N02_06905.
  Adenosine <=> Adenine. Adenosine + Orthophosphate <=> Adenine + alpha-D-Ribose 1-phosphate (R01561, EC 2.4.2.1). Catalysed by purine-nucleoside phosphorylase: J4N02_11710; purine-nucleoside phosphorylase: J4N02_06330; purine-nucleoside/S-methyl-5'-thioadenosine phosphorylase / adenosine deaminase: J4N02_05645.
  Xanthine => Xanthosine 5'-phosphate. Xanthosine 5'-phosphate + Diphosphate <=> Xanthine + 5-Phospho-alpha-D-ribose 1-diphosphate (R02142, EC 2.4.2.8). Catalysed by hypoxanthine phosphoribosyltransferase: hpt.
  Xanthosine <=> Xanthine. Xanthosine + Orthophosphate <=> Xanthine + alpha-D-Ribose 1-phosphate (R02297, EC 2.4.2.1). Catalysed by purine-nucleoside phosphorylase: J4N02_11710; purine-nucleoside phosphorylase: J4N02_06330.
  Urea => HCO3- + Ammonia. Urea + 2 H2O <=> HCO3- + 2 Ammonia (R13420, EC 3.5.1.5). Catalysed by urease subunit alpha: ureC (J4N02_00140); urease subunit gamma/beta: J4N02_00135.
  ADP => P1,P4-Bis(5'-adenosyl)tetraphosphate. ADP + ATP <=> Orthophosphate + P1,P4-Bis(5'-adenosyl)tetraphosphate (R00126, EC 2.7.7.53). Catalysed by ATP adenylyltransferase: J4N02_07945.
  3',5'-Cyclic AMP => AMP. 3',5'-Cyclic AMP + H2O <=> AMP (R00191, EC 3.1.4.53). Catalysed by 3',5'-cyclic-AMP phosphodiesterase: J4N02_14325.
  GMP => IMP. IMP + Ammonia + NADP+ <=> GMP + NADPH + H+ (R01134, EC 1.7.1.7). Catalysed by GMP reductase: J4N02_05380.
  Guanine => GMP. GMP + Diphosphate <=> Guanine + 5-Phospho-alpha-D-ribose 1-diphosphate (R01229, EC 2.4.2.8). Catalysed by hypoxanthine phosphoribosyltransferase: hpt.
  dGTP => dGMP. dGTP + H2O <=> dGMP + Diphosphate (R01855, EC 3.6.1.-). Catalysed by XTP/dITP diphosphohydrolase: rdgB (J4N02_11420).
  dGMP <=> dGDP. ATP + dGMP <=> ADP + dGDP (R02090, EC 2.7.4.8). Catalysed by guanylate kinase: gmk.
  N6-Succino-2-amino-2'-deoxyadenylate => dZMP. N6-Succino-2-amino-2'-deoxyadenylate <=> dZMP + Fumarate (R12851, EC 4.3.2.2). Catalysed by adenylosuccinate lyase: J4N02_04385.
  dZMP => dZDP. dZMP + ATP <=> dZDP + ADP (R12852, EC 2.7.4.8). Catalysed by guanylate kinase: gmk.
  dZDP => dZTP. dZDP + ATP <=> dZTP + ADP (R12853, EC 2.7.4.6). Catalysed by nucleoside-diphosphate kinase: ndk.
  Deoxyguanosine <=> Guanine. Deoxyguanosine + Orthophosphate <=> Guanine + 2-Deoxy-D-ribose 1-phosphate (R01969, EC 2.4.2.1). Catalysed by purine-nucleoside phosphorylase: J4N02_11710; purine-nucleoside phosphorylase: J4N02_06330.
  dGTP => Deoxyguanosine. dGTP + H2O <=> Deoxyguanosine + Triphosphate (R01856, EC 3.1.5.1). Catalysed by dGTPase: dgt (J4N02_03210), J4N02_06735.
  GTP => Guanosine 3'-diphosphate 5'-triphosphate. ATP + GTP <=> AMP + Guanosine 3'-diphosphate 5'-triphosphate (R00429, EC 2.7.6.5). Catalysed by GTP diphosphokinase / guanosine-3',5'-bis(diphosphate) 3'-diphosphatase: J4N02_08745.
  Guanosine 3'-diphosphate 5'-triphosphate <=> Guanosine 3',5'-bis(diphosphate). Guanosine 3'-diphosphate 5'-triphosphate + H2O <=> Guanosine 3',5'-bis(diphosphate) + Orthophosphate (R03409, EC 3.6.1.11, 3.6.1.40). Catalysed by exopolyphosphatase / guanosine-5'-triphosphate,3'-diphosphate pyrophosphatase: J4N02_12995.
  Guanosine 3',5'-bis(diphosphate) <=> GDP. Guanosine 3',5'-bis(diphosphate) + H2O <=> GDP + Diphosphate (R00336, EC 3.1.7.2). Catalysed by GTP diphosphokinase / guanosine-3',5'-bis(diphosphate) 3'-diphosphatase: J4N02_08745.
  IDP <=> ITP. ATP + IDP <=> ADP + ITP (R00722, EC 2.7.4.6). Catalysed by nucleoside-diphosphate kinase: ndk.
  ITP => IMP. ITP + H2O <=> IMP + Diphosphate (R00720, EC 3.6.1.66). Catalysed by XTP/dITP diphosphohydrolase: rdgB.
  alpha-D-Ribose 1-phosphate <=> D-Ribose 5-phosphate (R01057, EC 5.4.2.2). Catalysed by phosphoglucomutase: J4N02_09045.
  XTP => Xanthosine 5'-phosphate. XTP + H2O <=> Xanthosine 5'-phosphate + Diphosphate (R02720, EC 3.6.1.66). Catalysed by XTP/dITP diphosphohydrolase: rdgB.
  dIDP <=> dITP. ATP + dIDP <=> ADP + dITP (R03530, EC 2.7.4.6). Catalysed by nucleoside-diphosphate kinase: ndk.
  dITP => 2'-Deoxyinosine 5'-phosphate. dITP + H2O <=> 2'-Deoxyinosine 5'-phosphate + Diphosphate (R03531, EC 3.6.1.66). Catalysed by XTP/dITP diphosphohydrolase: rdgB.
  Sulfate => Adenylyl sulfate. ATP + Sulfate <=> Diphosphate + Adenylyl sulfate (R00529, EC 2.7.7.4). Catalysed by sulfate adenylyltransferase subunit 1: J4N02_12490; sulfate adenylyltransferase subunit 2: cysD (J4N02_12485).
  Adenylyl sulfate => P1,P4-Bis(5'-adenosyl)tetraphosphate. Adenylyl sulfate + ATP <=> Sulfate + P1,P4-Bis(5'-adenosyl)tetraphosphate (R01618, EC 2.7.7.53). Catalysed by ATP adenylyltransferase: J4N02_07945.

[Modules complete in this genome]
  De novo purine biosynthesis, PRPP + glutamine => IMP (M00048)
  Adenine ribonucleotide biosynthesis, IMP => ADP,ATP (M00049)
  Guanine ribonucleotide biosynthesis, IMP => GDP,GTP (M00050)
  Deoxyribonucleotide biosynthesis, ADP/GDP/CDP/UDP => dATP/dGTP/dCTP/dUTP (M00053)
  PRPP biosynthesis, ribose-5P => PRPP (M00005)
